A KEGG organism pathway
Organism: Vitis riparia (riverbank grape) (Eukaryotes > Plants > Eudicots > Grape family)
Projected from a reference pathway through KEGG orthologs, so not all of it need apply to this organism.

## Reaction sequence 1
1. 5-Phospho-alpha-D-ribose 1-diphosphate <=> 1-(5-Phospho-D-ribosyl)-ATP. 1-(5-Phospho-D-ribosyl)-ATP + Diphosphate <=> ATP + 5-Phospho-alpha-D-ribose 1-diphosphate (R01071, EC 2.4.2.17). Catalysed by ATP phosphoribosyltransferase: 117927139.
2. 1-(5-Phospho-D-ribosyl)-ATP => Phosphoribosyl-AMP. 1-(5-Phospho-D-ribosyl)-ATP + H2O <=> Phosphoribosyl-AMP + Diphosphate (R04035, EC 3.6.1.31). Catalysed by phosphoribosyl-AMP cyclohydrolase / phosphoribosyl-ATP pyrophosphohydrolase: 117931005.
3. Phosphoribosyl-AMP => 5-(5-Phospho-D-ribosylaminoformimino)-1-(5-phosphoribosyl)-imidazole-4-carboxamide. Phosphoribosyl-AMP + H2O <=> 5-(5-Phospho-D-ribosylaminoformimino)-1-(5-phosphoribosyl)-imidazole-4-carboxamide (R04037, EC 3.5.4.19). Catalysed by phosphoribosyl-AMP cyclohydrolase / phosphoribosyl-ATP pyrophosphohydrolase: 117931005.
4. 5-(5-Phospho-D-ribosylaminoformimino)-1-(5-phosphoribosyl)-imidazole-4-carboxamide <=> N-(5'-Phospho-D-1'-ribulosylformimino)-5-amino-1-(5''-phospho-D-ribosyl)-4-imidazolecarboxamide (R04640, EC 5.3.1.16). Catalysed by phosphoribosylformimino-5-aminoimidazole carboxamide ribotide isomerase: 117919562.
5. N-(5'-Phospho-D-1'-ribulosylformimino)-5-amino-1-(5''-phospho-D-ribosyl)-4-imidazolecarboxamide => D-erythro-1-(Imidazol-4-yl)glycerol 3-phosphate. N-(5'-Phospho-D-1'-ribulosylformimino)-5-amino-1-(5''-phospho-D-ribosyl)-4-imidazolecarboxamide + L-Glutamine <=> D-erythro-1-(Imidazol-4-yl)glycerol 3-phosphate + 1-(5'-Phosphoribosyl)-5-amino-4-imidazolecarboxamide + L-Glutamate (R04558, EC 4.3.2.10). Catalysed by imidazole glycerol-phosphate synthase: 117909439.
6. D-erythro-1-(Imidazol-4-yl)glycerol 3-phosphate => 3-(Imidazol-4-yl)-2-oxopropyl phosphate. D-erythro-1-(Imidazol-4-yl)glycerol 3-phosphate <=> 3-(Imidazol-4-yl)-2-oxopropyl phosphate + H2O (R03457, EC 4.2.1.19). Catalysed by imidazoleglycerol-phosphate dehydratase: 117914302.
7. 3-(Imidazol-4-yl)-2-oxopropyl phosphate <=> L-Histidinol phosphate. L-Histidinol phosphate + 2-Oxoglutarate <=> 3-(Imidazol-4-yl)-2-oxopropyl phosphate + L-Glutamate (R03243, EC 2.6.1.9). Catalysed by histidinol-phosphate aminotransferase: 117907633, 117917095.
8. L-Histidinol phosphate => L-Histidinol. L-Histidinol phosphate + H2O <=> L-Histidinol + Orthophosphate (R03013, EC 3.1.3.15). Catalysed by inositol-phosphate phosphatase / L-galactose 1-phosphate phosphatase / histidinol-phosphatase: 117909421.
9. L-Histidinol => L-Histidinal. L-Histidinol + NAD+ <=> L-Histidinal + NADH + H+ (R03012, EC 1.1.1.23). Catalysed by histidinol dehydrogenase: 117907361, 117912649.
10. L-Histidinal => L-Histidine. L-Histidinal + H2O + NAD+ <=> L-Histidine + NADH + H+ (R01163, EC 1.1.1.23). Catalysed by histidinol dehydrogenase: 117907361, 117912649.

## Further reactions
L-Glutamate + L-Cysteine => gamma-L-Glutamyl-L-cysteine. ATP + L-Glutamate + L-Cysteine <=> ADP + Orthophosphate + gamma-L-Glutamyl-L-cysteine (R00894, EC 6.3.2.2). Catalysed by glutamate---cysteine ligase: 117904044.
Imidazole-4-acetaldehyde => Imidazole-4-acetate. Imidazole-4-acetaldehyde + NAD+ + H2O <=> Imidazole-4-acetate + NADH + H+ (R04065, EC 1.2.1.3). Catalysed by aldehyde dehydrogenase (NAD+): 117904975, 117907850, 117911969, 117914660, 117915686, 117915712, 117918748, 117931058; aldehyde dehydrogenase family 7 member A1: 117922584, 117925129.
Carnosine => beta-Alanyl-N(pi)-methyl-L-histidine. S-Adenosyl-L-methionine + Carnosine <=> S-Adenosyl-L-homocysteine + beta-Alanyl-N(pi)-methyl-L-histidine (R02144, EC 2.1.1.22). Catalysed by carnosine N-methyltransferase: 117906565.

## Compounds on the reference map, across all species
L-Glutamate; 2-Oxoglutarate; L-Aspartate; 5-Phospho-alpha-D-ribose 1-diphosphate; L-Histidine; Carnosine; Histamine; N-Formimino-L-glutamate; Urocanate; L-Histidinol; N-Formyl-L-aspartate; N-Formyl-L-glutamate; L-Histidinol phosphate; N(pi)-Methyl-L-histidine; beta-Alanyl-N(pi)-methyl-L-histidine; 3-(Imidazol-4-yl)-2-oxopropyl phosphate; L-Histidinal; 1-(5-Phospho-D-ribosyl)-ATP; Phosphoribosyl-AMP; Imidazole-4-acetate; Imidazol-5-yl-pyruvate; N-Formimino-L-aspartate; 4-Imidazolone-5-propanoate; 1-(5-Phosphoribosyl)imidazole-4-acetate; D-erythro-1-(Imidazol-4-yl)glycerol 3-phosphate; 1-(5'-Phosphoribosyl)-5-amino-4-imidazolecarboxamide; 5-(5-Phospho-D-ribosylaminoformimino)-1-(5-phosphoribosyl)-imidazole-4-carboxamide; N-(5'-Phospho-D-1'-ribulosylformimino)-5-amino-1-(5''-phospho-D-ribosyl)-4-imidazolecarboxamide; N-Methylhistamine; Imidazole-4-acetaldehyde; (1-Ribosylimidazole)-4-acetate; 4-Imidazolone-5-acetate; 4-(beta-Acetylaminoethyl)imidazole; Hydantoin-5-propionate; Imidazole lactate; Ergothioneine; Thiourocanic acid; 4-Oxoglutaramate; Hercynine; Methylimidazole acetaldehyde; Methylimidazoleacetic acid; N-Carbamyl-L-glutamate; Isoglutamine; Formylisoglutamine; Dihydrourocanate; S-(Hercyn-2-yl)-L-cysteine S-oxide; gamma-L-Glutamyl-S-(hercyn-2-yl)-L-cysteine S-oxide

Name of this pathway: Histidine metabolism - Vitis riparia (riverbank grape)
KEGG pathway vri00340
Class: Metabolism > Amino acid metabolism

## Modules complete in this genome
Histidine biosynthesis, PRPP => histidine (M00026)

## Related pathways
Pentose phosphate pathway; Purine metabolism; Alanine, aspartate and glutamate metabolism
